Pathway: Starch and sucrose metabolism - Melaminivora jejuensis
KEGG pathway mje00500
Organism: Melaminivora jejuensis (Prokaryotes > Bacteria > Betaproteobacteria > Melaminivora)
Genes are placed on KEGG's reference pathway by orthology. The organism may not use every step.
Class: Metabolism > Carbohydrate metabolism

[Reactions]
  D-Glucose 1-phosphate => UDP-glucose. UTP + D-Glucose 1-phosphate <=> Diphosphate + UDP-glucose (R00289, EC 2.7.7.9). Catalysed by UTP--glucose-1-phosphate uridylyltransferase: galU (LVC68_12525).
  D-Glucose 1-phosphate => CDP-glucose. CTP + D-Glucose 1-phosphate <=> Diphosphate + CDP-glucose (R00956, EC 2.7.7.33). Catalysed by glucose-1-phosphate cytidylyltransferase: rfbF (LVC68_15000).
  D-Glucose => D-Glucose 6-phosphate. ATP + D-Glucose <=> ADP + D-Glucose 6-phosphate (R00299, EC 2.7.1.2). Catalysed by glucokinase: LVC68_02520.
  D-Glucose 6-phosphate <=> D-Fructose 6-phosphate (R00771, EC 5.3.1.9). Catalysed by glucose-6-phosphate isomerase: pgi (LVC68_13710).
  UDP-glucose + D-Glucose 6-phosphate => alpha,alpha'-Trehalose 6-phosphate. UDP-glucose + alpha-D-Glucose 6-phosphate <=> UDP + alpha,alpha'-Trehalose 6-phosphate (R02737, EC 2.4.1.15). Catalysed by trehalose 6-phosphate synthase: LVC68_02525.
  alpha,alpha'-Trehalose 6-phosphate => alpha,alpha-Trehalose. alpha,alpha'-Trehalose 6-phosphate + H2O <=> alpha,alpha-Trehalose + Orthophosphate (R02778, EC 3.1.3.12). Catalysed by trehalose 6-phosphate phosphatase: otsB (LVC68_02535).
  Cellulose => Cellodextrin. Cellulose + H2O <=> Cellulose + Cellodextrin (R11307, EC 3.2.1.4). Catalysed by endoglucanase: LVC68_06120.
  Cellodextrin <=> Cellobiose (R11308, EC 3.2.1.4). Catalysed by endoglucanase: LVC68_06120.
  UDP-glucose => Cellulose. UDP-glucose + Cellulose <=> UDP + Cellulose (R02889, EC 2.4.1.12). Catalysed by cellulose synthase (UDP-forming): bcsA (LVC68_16365).
